Organism: Klebsiella pneumoniae subsp. ozaenae. Proteins placed by automatic annotation (unreviewed entries).

Member: carnitine monooxygenase (EC 1.14.13.239). Genes: cbdA (NCTC5050_05268, A0A378A0J8)
  (R)-carnitine + NADPH + O2 + H(+) = (3R)-3-hydroxy-4-oxobutanoate + trimethylamine + NADP(+) + H2O [RHEA:55368]
  (R)-carnitine + NADH + O2 + H(+) = (3R)-3-hydroxy-4-oxobutanoate + trimethylamine + NAD(+) + H2O [RHEA:55396]
Member: carnitine monooxygenase (EC 1.14.13.239). Genes: ophA1_2 (NCTC5050_05270, A0A378BLI8)
  (R)-carnitine + NADH + O2 + H(+) = (3R)-3-hydroxy-4-oxobutanoate + trimethylamine + NAD(+) + H2O [RHEA:55396]
  (R)-carnitine + NADPH + O2 + H(+) = (3R)-3-hydroxy-4-oxobutanoate + trimethylamine + NADP(+) + H2O [RHEA:55368]

Pathway: carnitine metabolism (amine and polyamine metabolism) in Klebsiella pneumoniae subsp. ozaenae.
